Glycolysis in Aquimarina brevivitae

Class: Carbohydrate degradation. Proteins placed by automatic annotation (unreviewed entries).

Sub-pathway: D-glyceraldehyde 3-phosphate and glycerone phosphate from D-glucose
Step 2 of 4: glucose-6-phosphate isomerase (EC 5.3.1.9). Genes: pgi (EV197_0628, A0A4Q7PHJ8)
  alpha-D-glucose 6-phosphate = beta-D-fructose 6-phosphate [RHEA:11816]
Step 3 of 4: 6-phosphofructokinase (EC 2.7.1.11). Genes: pfkA (EV197_3277, A0A4Q7NU87), pfkA (EV197_2680, A0A4Q7P1M3)
  beta-D-fructose 6-phosphate + ATP = beta-D-fructose 1,6-bisphosphate + ADP + H(+) [RHEA:16109]
Step 4 of 4: fructose-bisphosphate aldolase (EC 4.1.2.13). Genes: EV197_3097 (A0A4V2F590)
  beta-D-fructose 1,6-bisphosphate = D-glyceraldehyde 3-phosphate + dihydroxyacetone phosphate [RHEA:14729]

Sub-pathway: D-glyceraldehyde 3-phosphate from glycerone phosphate
Step 1 of 1: triose-phosphate isomerase (EC 5.3.1.1). Genes: tpiA (EV197_1246, A0A4Q7PHX2)
  D-glyceraldehyde 3-phosphate = dihydroxyacetone phosphate [RHEA:18585]

Sub-pathway: pyruvate from D-glyceraldehyde 3-phosphate
Step 2 of 5: phosphoglycerate kinase (EC 2.7.2.3). Genes: pgk (EV197_0527, A0A4Q7PHB1)
  (2R)-3-phosphoglycerate + ATP = (2R)-3-phospho-glyceroyl phosphate + ADP [RHEA:14801]
Step 3 of 5: phosphoglycerate mutase (2,3-diphosphoglycerate-dependent) (EC 5.4.2.11); phosphoglycerate mutase (2,3-diphosphoglycerate-independent) (EC 5.4.2.12). Genes: gpmI (EV197_3067, A0A4Q7NY68)
  (2R)-2-phosphoglycerate = (2R)-3-phosphoglycerate [RHEA:15901]
Step 4 of 5: phosphopyruvate hydratase (EC 4.2.1.11). Genes: eno (EV197_1209, A0A4Q7PIW8)
  (2R)-2-phosphoglycerate = phosphoenolpyruvate + H2O [RHEA:10164]
Step 5 of 5: pyruvate kinase (EC 2.7.1.40). Genes: EV197_0763 (A0A4Q7PGC0)
  pyruvate + ATP = phosphoenolpyruvate + ADP + H(+) [RHEA:18157]
